Tetrahydrofolate interconversion in Pelagibaculum spongiae

Class: One-carbon metabolism. Proteins placed by automatic annotation (unreviewed entries).

Member: glycine hydroxymethyltransferase (EC 2.1.2.1). Genes: glyA (DC094_21400, A0A2V1GQ71), glyA (DC094_00425, A0A2V1H2Z8)
  (6R)-5,10-methylene-5,6,7,8-tetrahydrofolate + glycine + H2O = (6S)-5,6,7,8-tetrahydrofolate + L-serine [RHEA:15481]
Member: methylenetetrahydrofolate reductase (NADH) (EC 1.5.1.54); methylenetetrahydrofolate reductase [NAD(P)H] (EC 1.5.1.20). Genes: metF (DC094_03835, A0A2V1GYL3), DC094_04745 (A0A2V1H0X5)
  (6S)-5-methyl-5,6,7,8-tetrahydrofolate + NAD(+) = (6R)-5,10-methylene-5,6,7,8-tetrahydrofolate + NADH + H(+) [RHEA:19821]
Member: methylenetetrahydrofolate dehydrogenase (NADP(+)) (EC 1.5.1.5); methenyltetrahydrofolate cyclohydrolase (EC 3.5.4.9). Genes: folD (DC094_21420, A0A2V1GWI0)
  (6R)-5,10-methylene-5,6,7,8-tetrahydrofolate + NADP(+) = (6R)-5,10-methenyltetrahydrofolate + NADPH [RHEA:22812]
  (6R)-5,10-methenyltetrahydrofolate + H2O = (6R)-10-formyltetrahydrofolate + H(+) [RHEA:23700]
Member: methenyltetrahydrofolate cyclohydrolase (EC 3.5.4.9); methylenetetrahydrofolate dehydrogenase (NADP(+)) (EC 1.5.1.5). Genes: folD (DC094_21425, A0A2V1GWH1)
  (6R)-5,10-methenyltetrahydrofolate + H2O = (6R)-10-formyltetrahydrofolate + H(+) [RHEA:23700]
  (6R)-5,10-methylene-5,6,7,8-tetrahydrofolate + NADP(+) = (6R)-5,10-methenyltetrahydrofolate + NADPH [RHEA:22812]
